EMBL GEMs Frankia elaeagni BMG5 12: Folate Metabolism
Organism: Frankia elaeagni BMG5 12
12 reactions and 11 genes.
The model file names no subsystems; reactions are grouped by the subsystem or pathway that their identifiers have in BiGG, VMH, KEGG or MetaCyc, so a group may be only a fragment of its pathway.

1. Formate-tetrahydrofolate ligase (FTHFLi), EC 6.3.4.3
   ATP + Formate + 5,6,7,8-Tetrahydrofolate → 10-Formyltetrahydrofolate + ADP + Phosphate  (cytosol)
   Genes: WP_026311542.1

2. Methenyltetrahydrofolate cyclohydrolase (MTHFC), EC 3.5.4.9
   H2O + 5,10-Methenyltetrahydrofolate ⇌ 10-Formyltetrahydrofolate + H+  (cytosol)
   Genes: WP_026311541.1 or WP_026311542.1

3. Glycolaldehyde dehydrogenase (GCALDD), EC 1.2.1.21
   Glycolaldehyde + H2O + NAD+ → Glycolate + 2 H+ + NADH  (cytosol)
   Genes: WP_018637264.1

4. Glycine Cleavage System (GLYCL), EC 2.1.2.10
   Glycine + NAD+ + 5,6,7,8-Tetrahydrofolate → CO2 + 5,10-Methylenetetrahydrofolate + NADH + Ammonium  (cytosol)
   Genes: WP_026310628.1

5. Methylenetetrahydrofolate dehydrogenase (NADP) (MTHFD), EC 1.5.1.5
   5,10-Methylenetetrahydrofolate + NADP+ ⇌ 5,10-Methenyltetrahydrofolate + NADPH  (cytosol)
   Genes: WP_026311542.1

6. Tetrahydrofolate aminomethyltransferase (THFAT), EC 2.1.2.10
   H2O + 5,10-Methenyltetrahydrofolate → 5-Formyltetrahydrofolate + H+  (cytosol)

7. Aminomethyltransferase (FOMETRi), EC 2.1.2.10
   5-Formyltetrahydrofolate + H+ → H2O + 5,10-Methenyltetrahydrofolate  (cytosol)
   Genes: WP_018635808.1

8. 5 formethyltetrahydrofolate cyclo ligase (FTHFCL), EC 6.3.3.2
   5-Formyltetrahydrofolate + ATP → ADP + 5,10-Methenyltetrahydrofolate + Phosphate  (cytosol)
   Genes: WP_026310551.1

9. Methylenetetrahydrofolate dehydrogenase  NAD (MTHFD2i), EC 1.5.1.15
   5,10-Methylenetetrahydrofolate + NAD+ → 5,10-Methenyltetrahydrofolate + NADH  (cytosol)
   Genes: WP_026311542.1

10. 5 10 methylenetetrahydrofolatereductase  NADPH (MTHFR3), EC 1.5.1.20
   2 H+ + 5,10-Methylenetetrahydrofolate + NADPH → 5-Methyltetrahydrofolate + NADP+  (cytosol)
   Genes: WP_018634987.1 or WP_018640052.1

11. 2-amino-4-hydroxy-6-hydroxymethyldihydropteridine diphosphokinase (HPPK)
   ATP + 2 Amino 4 hydroxy 6 hydroxymethyl 7 8 dihydropteridine → AMP + H+ + 2 Amino 4 hydroxy 6 hydroxymethyl 7 8 dihydropteridine diphosphate  (cytosol)
   Genes: WP_018636559.1

12. Dihydropteroate synthase (FOLD3), EC 2.5.1.15
   4-Aminobenzoate + 2 Amino 4 hydroxy 6 hydroxymethyl 7 8 dihydropteridine diphosphate → Dihydropteroate + Diphosphate  (cytosol)
   Genes: WP_018636561.1 or WP_084691935.1

Genes: WP_018636561.1, WP_084691935.1, WP_018635808.1, WP_026310551.1, WP_026311542.1, WP_018637264.1, WP_026310628.1, WP_018636559.1, WP_026311541.1, WP_018634987.1, WP_018640052.1